One subsystem of Gut microbiome atlas model msp_0614, a genome-scale metabolic model of unclassified Muribaculaceae (metagenomic species pangenome msp_0614): 9 reactions.
The model file names no subsystems; reactions are grouped by the subsystem or pathway that their identifiers have in BiGG, VMH, KEGG or MetaCyc, so a group may be only a fragment of its pathway.

reaction | equation | compartment | EC | gene rule | PMID
Butanoyl-CoA:orthophosphate butanoyltransferase | Phosphate + H+ + Butyryl-CoA <-> CoA + Butanoylphosphate | cytosol | 2.3.1.19 | - | -
ATP:butyrate 1-phosphotransferase | ADP + Butanoylphosphate -> ATP + H+ + Butyrate | cytosol | 2.7.2.7 | - | -
4-Hydroxybutanoate:NAD+ oxidoreductase | NADH + H+ + 4-Oxobutanoate -> NAD + 4-Hydroxybutanoate | cytosol | 1.1.1.61 | - | -
acetyl-CoA: 4-hydroxybutanoate CoA transferase | Acetyl-CoA + 4-Hydroxybutanoate <-> Acetate + 4-Hydroxybutyryl-CoA | cytosol | 2.8.3.- | - | -
4-hydroxybutyryl-CoA dehydratase | 4-Hydroxybutyryl-CoA <-> H2O + 3-Butenoyl-CoA | cytosol | 4.2.1.120 | - | -
Vinylacetyl-CoA delta3-delta2-isomerase | 3-Butenoyl-CoA <-> Crotonyl-CoA | cytosol | 5.3.3.3 | - | -
Acetoin:NAD+ oxidoreductase | NADH + H+ + DTYL -> NAD + ACTN | cytosol | 1.1.1.5, 1.1.1.4 | - | -
(S,S)-Butane-2,3-diol:NAD+ oxidoreductase | NADH + H+ + ACTN -> NAD + (S,S)-2,3-Butanediol | cytosol | 1.1.1.76 | - | -
(R,R)-Butane-2,3-diol:NAD+ oxidoreductase | NAD + BDOH <-> NADH + H+ + ACTN | cytosol | 1.1.1.4 | - | -

Subsystem: Butanoate metabolism